Pathway: Pertussis - Paucimonas lemoignei
KEGG pathway plg05133
Organism: Paucimonas lemoignei (Prokaryotes > Bacteria > Betaproteobacteria > Paucimonas)
Genes are placed on KEGG's reference pathway by orthology. The organism may not use every step.
Class: Human Diseases > Infectious disease: bacterial

Interactions and regulation (reference wiring, genes placed by orthology)
  Magnesium sulfate is linked to bvgS_1/bvgS_2 (relation type not given).
  bvgS_1/bvgS_2 activates bvgA_1/bvgA_2 by phosphorylation.
  Nicotinate is linked to bvgS_1/bvgS_2 (relation type not given).

Genes
  fimD (NCTC10937_01187): outer membrane usher protein [K07347]
  bvgS_1 (NCTC10937_01409): sensory box histidine kinase/response regulator [K07679; EC 2.7.13.3]
  bvgS_2 (NCTC10937_02072): PAS [K07679; EC 2.7.13.3]
  bvgA_1 (NCTC10937_02073): LuxR response regulator receiver [K07690]
  bvgA_2 (NCTC10937_04214): LuxR family DNA-binding response regulator [K07690]
  tolC_1 (NCTC10937_00721): outer membrane protein [K12340]
  tolC_2 (NCTC10937_04690): outer membrane protein [K12340]
